UDP-N-acetyl-alpha-D-glucosamine biosynthesis in Paracoccidioides lutzii

Class: Nucleotide-sugar biosynthesis. Proteins placed by automatic annotation (unreviewed entries).

Sub-pathway: N-acetyl-alpha-D-glucosamine 1-phosphate from alpha-D-glucosamine 6-phosphate (route I)
Step 1 of 2: glucosamine-phosphate N-acetyltransferase (EC 2.3.1.4). Genes: PAAG_00589 (C1GPZ4)
  D-glucosamine 6-phosphate + acetyl-CoA = N-acetyl-D-glucosamine 6-phosphate + CoA + H(+) [RHEA:10292]
Step 2 of 2: phosphoacetylglucosamine mutase (EC 5.4.2.3). Genes: PAAG_01931 (C1GTT6)
  N-acetyl-alpha-D-glucosamine 1-phosphate = N-acetyl-D-glucosamine 6-phosphate [RHEA:23804]

Sub-pathway: alpha-D-glucosamine 6-phosphate from D-fructose 6-phosphate
Step 1 of 1: glutamine--fructose-6-phosphate transaminase (isomerizing) (EC 2.6.1.16). Genes: PAAG_00850 (C1GQQ5)
  D-fructose 6-phosphate + L-glutamine = D-glucosamine 6-phosphate + L-glutamate [RHEA:13237]

Not placed at a step:
Other members. Genes: PAAG_02916 (C1GWM1), PAAG_08803 (C1HDG2)
